Cyanoamino acid metabolism - Odoribacter splanchnicus
KEGG pathway osp00460
Organism: Odoribacter splanchnicus (Prokaryotes > Bacteria > Bacteroidota > Odoribacter)
Projected from a reference pathway through KEGG orthologs, so not all of it need apply to this organism.
Class: Metabolism > Metabolism of other amino acids

Reactions
- L-Aspartate => L-Asparagine. ATP + L-Aspartate + Ammonia <=> AMP + Diphosphate + L-Asparagine (R00483, EC 6.3.1.1). Catalysed by aspartate--ammonia ligase: Odosp_2167.
- L-Asparagine => L-Aspartate. L-Asparagine + H2O <=> L-Aspartate + Ammonia (R00485, EC 3.5.1.1). Catalysed by L-asparaginase: Odosp_0665, Odosp_2824.
- Dhurrin => (S)-4-Hydroxymandelonitrile. Dhurrin + H2O <=> (S)-4-Hydroxymandelonitrile + beta-D-Glucose (R10035, EC 3.2.1.21). Catalysed by beta-glucosidase: Odosp_2834.
- Glycine <=> L-Serine. 5,10-Methylenetetrahydrofolate + Glycine + H2O <=> Tetrahydrofolate + L-Serine (R00945, EC 2.1.2.1). Catalysed by glycine hydroxymethyltransferase: Odosp_1619.
- Prunasin => Mandelonitrile. Prunasin + H2O <=> Mandelonitrile + D-Glucose (R02558, EC 3.2.1.21). Catalysed by beta-glucosidase: Odosp_2834.
- Amygdalin => Prunasin. Prunasin + D-Glucose <=> Amygdalin + H2O (R02985, EC 3.2.1.21). Catalysed by beta-glucosidase: Odosp_2834.
- Lotaustralin => (2R)-2-Hydroxy-2-methylbutanenitrile. Lotaustralin + H2O <=> (2R)-2-Hydroxy-2-methylbutanenitrile + beta-D-Glucose (R10039, EC 3.2.1.21). Catalysed by beta-glucosidase: Odosp_2834.
- Linamarin => Acetone cyanohydrin. Linamarin + H2O <=> Acetone cyanohydrin + beta-D-Glucose (R10040, EC 3.2.1.21). Catalysed by beta-glucosidase: Odosp_2834.
